Organism: Pseudoatta argentina. Proteins placed by automatic annotation (unreviewed entries).

Sub-pathway: glutathione from L-cysteine and L-glutamate
Step 1 of 2: glutamate--cysteine ligase (EC 6.3.2.2). Genes: Gclc (G6Z78_0013142, A0A836JTQ3)
  L-cysteine + L-glutamate + ATP = gamma-L-glutamyl-L-cysteine + ADP + phosphate + H(+) [RHEA:13285]
Step 2 of 2: glutathione synthase (EC 6.3.2.3). Genes: Gss_1 (G6Z78_0008609, A0A836EB36), Gss_0 (G6Z78_0006625, A0A836FNT8)
  gamma-L-glutamyl-L-cysteine + glycine + ATP = glutathione + ADP + phosphate + H(+) [RHEA:13557]

Pathway: glutathione biosynthesis (sulfur metabolism) in Pseudoatta argentina.
